One subsystem of AGORA2 Fusicatenibacter saccharivorans ERR1022400, a genome-scale metabolic model of Fusicatenibacter saccharivorans ERR1022400, version 2.01: 7 reactions and 7 genes.

reaction | equation | compartment | EC | gene rule | PMID
Alanine Racemase | L-alanine ⇌ D-alanine | cytosol | 5.1.1.1 | ERR1022400.contigs.RAST.CDS.2187 | -
D-alanine--D-alanine ligase (EC 6.3.2.4) | 2 D-alanine + ATP → ADP + D-Alanyl-D-alanine + H+ + phosphate | cytosol | 6.3.2.4 | - | -
Argininosuccinate Synthase | L-aspartate + ATP + L-citrulline → AMP + N(omega)-(L-Arginino)succinate + H+ + Diphosphate | cytosol | 6.3.4.5 | ERR1022400.contigs.RAST.CDS.3649 | -
Argininosuccinate Lyase | N(omega)-(L-Arginino)succinate ⇌ L-arginine + Fumarate | cytosol | 4.3.2.1 | ERR1022400.contigs.RAST.CDS.1294 | -
asparagine synthetase | L-aspartate + ATP + Ammonium → AMP + L-asparagine + H+ + Diphosphate | cytosol | 6.3.1.1 | ERR1022400.contigs.RAST.CDS.1109 | -
L-aspartase | L-aspartate → Fumarate + Ammonium | cytosol | 4.3.1.1 | ERR1022400.contigs.RAST.CDS.2027 | -
Aspartate Transaminase | 2-Oxoglutarate + L-aspartate ⇌ L-glutamate + Oxaloacetate | cytosol | 2.6.1.1 | ERR1022400.contigs.RAST.CDS.3253 or ERR1022400.contigs.RAST.CDS.1000 | -

Genes: ERR1022400.contigs.RAST.CDS.2187, ERR1022400.contigs.RAST.CDS.1294, ERR1022400.contigs.RAST.CDS.3649, ERR1022400.contigs.RAST.CDS.1109, ERR1022400.contigs.RAST.CDS.2027, ERR1022400.contigs.RAST.CDS.3253, ERR1022400.contigs.RAST.CDS.1000

Subsystem: Alanine and aspartate metabolism